Glycosylphosphatidylinositol-anchor biosynthesis in Colletotrichum graminicola M1.001

Class: Glycolipid biosynthesis. Proteins placed by automatic annotation (unreviewed entries).

Other members. Genes: GLRG_00461 (E3Q2L6), GLRG_00125 (E3Q302), GLRG_00172 (E3Q349), GLRG_00195 (E3Q372), GLRG_00746 (E3Q3K0), GLRG_00756 (E3Q3L0), GLRG_01188 (E3Q4M9), GLRG_02457 (E3Q6Z9), GLRG_02707 (E3Q9M5), GLRG_03783 (E3QCQ1), GLRG_05174 (E3QGP2), GLRG_06189 (E3QJK7), GLRG_06888 (E3QL61), GLRG_07009 (E3QLX7), GLRG_07072 (E3QM40), GLRG_10201 (E3QW19), GLRG_10659 (E3QXC7)
